Organism: Flavobacterium commune. Proteins placed by automatic annotation (unreviewed entries).

Sub-pathway: pyridoxine 5'-phosphate from D-erythrose 4-phosphate
Step 3 of 5: phosphoserine transaminase (EC 2.6.1.52). Genes: serC (BIW12_15540, A0A1D9PDS4)
  4-(phosphooxy)-L-threonine + 2-oxoglutarate = (R)-3-hydroxy-2-oxo-4-phosphooxybutanoate + L-glutamate [RHEA:16573]
  O-phospho-L-serine + 2-oxoglutarate = 3-phosphooxypyruvate + L-glutamate [RHEA:14329]
Step 5 of 5: pyridoxine 5'-phosphate synthase (EC 2.6.99.2). Genes: pdxJ (BIW12_08915, A0A1D9PAF6)
  3-amino-2-oxopropyl phosphate + 1-deoxy-D-xylulose 5-phosphate = pyridoxine 5'-phosphate + phosphate + 2 H2O + H(+) [RHEA:15265]

Pathway: pyridoxine 5'-phosphate biosynthesis (cofactor biosynthesis) in Flavobacterium commune.
